# Photosynthesis - Leptolyngbya sp. NIES-3755
KEGG pathway len00195
Organism: Leptolyngbya sp. NIES-3755 (Prokaryotes > Bacteria > Cyanobacteriota > Leptolyngbya)
The steps and any description are KEGG's general ones. This genome's genes are matched to them by orthology.
Class: Metabolism > Energy metabolism

Photosynthesis in green plants and specialized bacteria is the process of utilizing light energy to synthesize organic compounds from carbon dioxide and water. It consists of the light dependent part (light reaction) and the light independent part (dark reaction, carbon fixation). The light reaction takes place in thylakoid, a membrane-bound compartment inside chloroplasts and cyanobacteria. The light energy is used by photosystems I and II to generate proton motive force and reducing power (NADPH or NADH). The proton motive force is used by ATP synthase to generate ATP, essentially in the same way as the mitochondrial respiratory chain. The supplies of ATP and NAD(P)H are then used to fix carbon dioxide.

[Reactions]
Plastoquinol + Oxidized plastocyanin => Plastoquinone + Reduced plastocyanin. Plastoquinol + 2 Oxidized plastocyanin + 2 H+ <=> Plastoquinone + 2 Reduced plastocyanin + 4 H+ (R03817, EC 7.1.1.6). Catalysed by cytochrome b6-f complex iron-sulfur subunit: LEP3755_01230, LEP3755_20260.
Plastoquinone + H2O => Plastoquinol + Oxygen. 2 H2O + 2 Plastoquinone + 4 hn <=> Oxygen + 2 Plastoquinol (R09503, EC 1.10.3.9). Catalysed by photosystem II P680 reaction center D1 protein: LEP3755_13910, LEP3755_25460, LEP3755_36470; photosystem II P680 reaction center D2 protein: LEP3755_10950, LEP3755_52760.
Reduced plastocyanin + Oxidized ferredoxin => Oxidized plastocyanin + Reduced ferredoxin. Reduced plastocyanin + Oxidized ferredoxin + hn <=> Oxidized plastocyanin + Reduced ferredoxin (R09542, EC 1.97.1.12). Catalysed by photosystem I P700 chlorophyll a apoprotein A1: LEP3755_13840; photosystem I P700 chlorophyll a apoprotein A2: LEP3755_13850, LEP3755_25080; photosystem I iron-sulfur center: LEP3755_33020.

[Other genes on the map]
LEP3755_01310: photosystem II PsbH protein, PSII-H [K02709]
LEP3755_02820: photosystem I protein PsaD [K02692]
LEP3755_05830: PetM of cytochrome b6f complex subunit 7 [K02643]
LEP3755_09830: photosystem II reaction center Psb28 protein [K08903]
LEP3755_09970: photosystem I reaction center subunit PsaK [K02698]
LEP3755_10060: cytochrome b6-f complex subunit 6 [K02642]
LEP3755_10480: 2Fe-2S ferredoxin [K02639]
LEP3755_10960: photosystem II 44 kDa subunit reaction center protein [K02705]
LEP3755_14470: ferredoxin [K02639]
LEP3755_16030: photosystem II Psb27 protein [K02724]
LEP3755_16830: cytochrome b6-f complex subunit IV [K02637]
LEP3755_16840: cytochrome b6 [K02635]
LEP3755_18860: photosystem II complex extrinsic protein U [K02719]
LEP3755_19610: photosystem II protein Y [K02723]
LEP3755_20270: apocytochrome f [K02634]
LEP3755_21860: F0F1 ATP synthase subunit beta [K02112; EC 7.1.2.2, 7.2.2.1]
LEP3755_21870: ATP synthase epsilon chain [K02114]
LEP3755_22580: cytochrome b/b6 domain-containing protein [K02635]
LEP3755_22940: ferredoxin-NADP+ oxidoreductase [K02641; EC 1.18.1.2]
LEP3755_24180: photosystem I reaction center subunit XII [K02700]
LEP3755_26740: photosystem II manganese-stabilizing protein PsbO [K02716]
LEP3755_26760: photosystem II reaction center protein PsbM [K02714]
LEP3755_26780: photosystem II protein [K02704]
LEP3755_26790: photosystem II PsbTc protein [K02718]
LEP3755_27330: cytochrome c550 [K02720]
LEP3755_27340: cytochrome c-550-like protein [K02720]
LEP3755_27350: plastocyanin [K02638]
LEP3755_27360: cytochrome c6 [K08906]
LEP3755_30310: PsbP [K02717]
LEP3755_31220: cytochrome C class I [K08906]
LEP3755_31580: photosystem II 11 kD protein [K08902]
LEP3755_37290: photosystem I reaction center protein subunit XI [K02699]
LEP3755_38410: F0F1 ATP synthase subunit A [K02108]
LEP3755_38420: ATP synthase CF0 C subunit [K02110]
LEP3755_38430: ATP synthase subunit b [K02109]
LEP3755_38440: H+transporting two-sector ATPase subunit B/B' [K02109]
LEP3755_38450: ATP synthase F1, delta subunit [K02113]
LEP3755_38460: ATP synthase subunit alpha [K02111; EC 7.1.2.2, 7.2.2.1]
LEP3755_38470: ATP synthase subunit C [K02115]
LEP3755_39670: photosystem I reaction center subunit PsaK 2 [K02698]
LEP3755_39740: cytochrome c6 [K08906]
LEP3755_40850: photosystem I reaction center subunit IV [K02693]
LEP3755_41300: photosystem I reaction center subunit VIII [K02696]
LEP3755_41310: photosystem II PsbJ protein [K02711]
LEP3755_41320: photosystem II PsbL protein [K02713]
LEP3755_41330: cytochrome b559 beta subunit [K02708]
LEP3755_41340: cytochrome b559 subunit alpha [K02707]
LEP3755_41450: cytochrome b6/f complex subunit 5 [K02640]
LEP3755_41500: photosystem I reaction center subunit X [K02698]
LEP3755_50400: photosystem I reaction center protein PsaF, subunit III [K02694]
LEP3755_50410: photosystem I reaction center subunit IX [K02697]
LEP3755_52310: ferredoxin-1 [K02639]
LEP3755_56970: photosystem II protein PsbX [K02722]
LEP3755_61820: photosystem I reaction center protein subunit XI [K02699]
LEP3755_62060: photosystem II 4 kDa reaction center component [K02712]

[Compounds on the reference map, across all species]
H2O; ATP; NADPH; NADP+; Oxygen; ADP; Orthophosphate; Manganese; H+; Plastoquinone; Plastoquinol

[Modules complete in this genome]
F-type ATPase, prokaryotes and chloroplasts (M00157)
Photosystem II (M00161)
Photosystem I (M00163)

[Related pathways]
Photosynthesis - antenna proteins; Carbon fixation by Calvin cycle
